# GRMZM2G153454 targets

Organism: Zea mays
Source: PlantRegMap
Method: promoter motif matches that lie in conserved elements or pass the FunTFBS conservation filter

Targets with a functional binding site (FunTFBS) (22):
GRMZM2G118693, GRMZM2G121570, GRMZM5G872934, GRMZM2G389155, GRMZM2G116190, GRMZM2G130348, CNR13, GRMZM2G481452, GRMZM2G137426, GRMZM2G000531, GRMZM2G180172, GRMZM2G125969, GRMZM2G074436, GRMZM2G045550, AC207888.3_FG009, GRMZM2G319150, GRMZM2G059191, GRMZM2G169884, GRMZM2G300141, GRMZM2G457125, GRMZM2G038835, GRMZM2G423456

Targets with a motif in a conserved element (74):
AC198179.4_FG002, AC208897.3_FG003, GRMZM2G003489, GRMZM2G015190, GRMZM2G015281, GRMZM2G016068, GRMZM2G018929, GRMZM2G021331, GRMZM2G033570, GRMZM2G036092, GRMZM2G043802, GRMZM2G044629, GRMZM2G045243, GRMZM2G050072, GRMZM2G053908, GRMZM2G053999, GRMZM2G057618, GRMZM2G057841, GRMZM2G064537, GRMZM2G066820, GRMZM2G069092, GRMZM2G069694, GRMZM2G073359, GRMZM2G076499, GRMZM2G077612,
GRMZM2G084727, GRMZM2G095598, GRMZM2G095727, GRMZM2G098058, GRMZM2G099797, GRMZM2G110504, GRMZM2G115480, GRMZM2G117164, GRMZM2G120300, GRMZM2G122223, GRMZM2G122935, GRMZM2G123373, GRMZM2G126834, GRMZM2G128358, GRMZM2G128613, GRMZM2G134694, GRMZM2G139691, GRMZM2G141931, GRMZM2G147867, GRMZM2G153575, GRMZM2G157164, GRMZM2G162167, GRMZM2G162525, GRMZM2G172365, GRMZM2G309731,
GRMZM2G315230, GRMZM2G316595, GRMZM2G317584, GRMZM2G324781, GRMZM2G339203, GRMZM2G382537, GRMZM2G392524, GRMZM2G414331, GRMZM2G419542, GRMZM2G420469, GRMZM2G424348, GRMZM2G426125, GRMZM2G429972, GRMZM2G434252, GRMZM5G802801, GRMZM5G813651, GRMZM5G821411, GRMZM5G843389, GRMZM5G847923, GRMZM5G857944, GRMZM5G871846, GRMZM5G873287, GRMZM5G874500, GRMZM5G898647

Family: bHLH
